Fructose and mannose metabolism - Microbacterium binotii
KEGG pathway mbin00051
Organism: Microbacterium binotii (Prokaryotes > Bacteria > Actinomycetota > Microbacterium)
Projected from a reference pathway through KEGG orthologs, so not all of it need apply to this organism.
Only part of this genome's gene assignments is listed here.
Class: Metabolism > Carbohydrate metabolism

[GDP-Man biosynthesis, Fru-6P => GDP-Man (module M01000, complete in this genome)]
Step 1: D-Fructose 6-phosphate <=> D-Mannose 6-phosphate. D-Mannose 6-phosphate <=> D-Fructose 6-phosphate (R00772, EC 5.3.1.8). Catalysed by mannose-6-phosphate isomerase: manA (LXM64_11965), LXM64_13305.
Step 2: D-Mannose 6-phosphate <=> D-Mannose 1-phosphate (R01818, EC 5.4.2.8). Catalysed by phosphomannomutase: LXM64_12185.
Step 3: D-Mannose 1-phosphate => GDP-mannose. GTP + D-Mannose 1-phosphate <=> Diphosphate + GDP-mannose (R00885, EC 2.7.7.13). Catalysed by mannose-1-phosphate guanylyltransferase: LXM64_12275.

[GDP-L-Fuc biosynthesis, GDP-Man => GDP-L-Fuc (module M01016, complete in this genome)]
Step 1: GDP-mannose => GDP-4-dehydro-6-deoxy-D-mannose. GDP-mannose <=> GDP-4-dehydro-6-deoxy-D-mannose + H2O (R00888, EC 4.2.1.47). Catalysed by GDPmannose 4,6-dehydratase: gmd (LXM64_13160).
Step 2: GDP-4-dehydro-6-deoxy-D-mannose => GDP-L-fucose. GDP-L-fucose + NADP+ <=> GDP-4-dehydro-6-deoxy-D-mannose + NADPH + H+ (R05692, EC 1.1.1.271). Catalysed by GDP-L-fucose synthase: LXM64_13165.

[Further reactions]
  D-Fructose => D-Fructose 6-phosphate. ATP + D-Fructose <=> ADP + D-Fructose 6-phosphate (R00760, EC 2.7.1.4). Catalysed by fructokinase: LXM64_03410, LXM64_15500.
  D-Fructose 6-phosphate => D-Fructose 1,6-bisphosphate. ATP + D-Fructose 6-phosphate <=> ADP + D-Fructose 1,6-bisphosphate (R00756, EC 2.7.1.11). Catalysed by ATP-dependent phosphofructokinase / diphosphate-dependent phosphofructokinase: LXM64_11200.
  D-Fructose 1,6-bisphosphate => D-Fructose 6-phosphate. D-Fructose 1,6-bisphosphate + H2O <=> D-Fructose 6-phosphate + Orthophosphate (R00762, EC 3.1.3.11). Catalysed by fructose-1,6-bisphosphatase II: glpX (LXM64_06010).
  D-Fructose 6-phosphate <=> D-Fructose 1,6-bisphosphate. Diphosphate + D-Fructose 6-phosphate <=> Orthophosphate + D-Fructose 1,6-bisphosphate (R00764, EC 2.7.1.90). Catalysed by ATP-dependent phosphofructokinase / diphosphate-dependent phosphofructokinase: LXM64_11200.
  D-Fructose 1,6-bisphosphate <=> D-Glyceraldehyde 3-phosphate. D-Fructose 1,6-bisphosphate <=> Glycerone phosphate + D-Glyceraldehyde 3-phosphate (R01068, EC 4.1.2.13). Catalysed by fructose-bisphosphate aldolase, class II: fbaA (LXM64_06005), LXM64_13315.
  D-Glyceraldehyde 3-phosphate <=> Glycerone phosphate (R01015, EC 5.3.1.1). Catalysed by triosephosphate isomerase (TIM): tpiA (LXM64_08120).
  D-Fructose 1-phosphate <=> Glycerone phosphate + D-Glyceraldehyde (R02568, EC 4.1.2.13). Catalysed by fructose-bisphosphate aldolase, class II: fbaA, LXM64_13315.
  D-Fructose 1-phosphate => D-Fructose 1,6-bisphosphate. ATP + D-Fructose 1-phosphate <=> ADP + D-Fructose 1,6-bisphosphate (R13203, EC 2.7.1.56). Catalysed by 1-phosphofructokinase: pfkB (LXM64_07360).
  D-Fructose => D-Fructose 1-phosphate. Protein N(pi)-phospho-L-histidine + D-Fructose <=> Protein histidine + D-Fructose 1-phosphate (R03232, EC 2.7.1.202). Catalysed by fructose PTS system EIIBC or EIIC component: LXM64_07365.
  D-Sorbitol <=> D-Fructose. D-Sorbitol + NAD+ <=> D-Fructose + NADH + H+ (R00875, EC 1.1.1.14). Catalysed by L-iditol 2-dehydrogenase: LXM64_14885.
  alpha-D-Glucose <=> D-Fructose (R00878, EC 5.3.1.5). Catalysed by xylose isomerase: xylA (LXM64_02205).
  D-Sorbitol => alpha-D-Glucose. D-Sorbitol + Oxygen <=> alpha-D-Glucose + Hydrogen peroxide (R11620, EC 1.1.3.41). Catalysed by alditol oxidase: LXM64_06975.
  L-Fuculose 1-phosphate => (S)-Lactaldehyde + Glycerone phosphate. L-Fuculose 1-phosphate <=> Glycerone phosphate + (S)-Lactaldehyde (R02262, EC 4.1.2.17). Catalysed by L-fuculose-phosphate aldolase: LXM64_02115.
  D-Allose 6-phosphate <=> D-Allulose 6-phosphate (R09030, EC 5.3.1.6). Catalysed by ribose 5-phosphate isomerase B: LXM64_07905.
  D-Mannitol 1-phosphate <=> D-Fructose 6-phosphate. D-Mannitol 1-phosphate + NAD+ <=> D-Fructose 6-phosphate + NADH + H+ (R00758, EC 1.1.1.17). Catalysed by mannitol-1-phosphate 5-dehydrogenase: LXM64_12225.
  Mannitol => D-Mannitol 1-phosphate. Protein N(pi)-phospho-L-histidine + Mannitol <=> Protein histidine + D-Mannitol 1-phosphate (R02704, EC 2.7.1.197). Catalysed by mannitol PTS system EIIA component: LXM64_12220; mannitol PTS system EIICBA or EIICB component: LXM64_12215.

[Modules complete in this genome]
  GDP-L-Fuc biosynthesis, GDP-Man => GDP-L-Fuc (M01016)
  GDP-Man biosynthesis, Fru-6P => GDP-Man (M01000)
